Organism: Nicotiana tabacum. Proteins placed by automatic annotation (unreviewed entries).

Sub-pathway: S-adenosyl-L-methionine from L-methionine
Step 1 of 1: methionine adenosyltransferase (EC 2.5.1.6). Genes: G8FQI4, LOC107763541 (A0A1S3XC54), LOC107764500 (A0A1S3XFL7), LOC107765217 (A0A1S3XHF5), LOC107766708 (A0A1S3XM83), LOC107769520 (A0A1S3XWB5), LOC107770931 (A0A1S3Y0V1), LOC107786628 (A0A1S3ZGP8), LOC107801863 (A0A1S4AW51), LOC107810046 (A0A1S4BN22), LOC107816144 (A0A1S4C852), LOC107829890 (A0A1S4DHK3)
  L-methionine + ATP + H2O = S-adenosyl-L-methionine + phosphate + diphosphate [RHEA:21080]

Pathway: S-adenosyl-L-methionine biosynthesis (amino-acid biosynthesis) in Nicotiana tabacum.
